Organism: Desulfosediminicola ganghwensis IMCC35004, genome GCF_005116675.2 (Thermodesulfobacteriota); 33 of 33 orthologous groups of one pathway present.

- RplA, Ribosomal protein L1 (COG0081): FCL45_RS21950 (WP_136798091.1, 234 aa)
- RplB, Ribosomal protein L2 (COG0090): FCL45_RS21885 (WP_136798080.1, 273 aa)
- RplC, Ribosomal protein L3 (COG0087): FCL45_RS21900 (WP_136798083.1, 209 aa)
- RplD, Ribosomal protein L4 (COG0088): FCL45_RS21895 (WP_136798082.1, 207 aa)
- RplE, Ribosomal protein L5 (COG0094): FCL45_RS21840 (WP_136798072.1, 179 aa)
- RplF, Ribosomal protein L6P/L9E (COG0097): FCL45_RS21825 (WP_136798069.1, 179 aa)
- RplI, Ribosomal protein L9 (COG0359): FCL45_RS14320 (WP_136795805.1, 151 aa)
- RplJ, Ribosomal protein L10 (COG0244): FCL45_RS21945 (WP_136798090.1, 175 aa)
- RplK, Ribosomal protein L11 (COG0080): FCL45_RS21955 (WP_136798092.1, 141 aa)
- RplL, Ribosomal protein L7/L12 (COG0222): FCL45_RS21940 (WP_275942944.1, 126 aa)
- RplM, Ribosomal protein L13 (COG0102): FCL45_RS18410 (WP_136798535.1, 142 aa)
- RplN, Ribosomal protein L14 (COG0093): FCL45_RS21850 (WP_136798074.1, 122 aa)
- RplO, Ribosomal protein L15 (COG0200): FCL45_RS21805 (WP_136798142.1, 150 aa)
- RplP, Ribosomal protein L16/L10AE (COG0197): FCL45_RS21865 (WP_136798143.1, 138 aa)
- RplQ, Ribosomal protein L17 (COG0203): FCL45_RS21760 (WP_136798058.1, 129 aa)
- RplR, Ribosomal protein L18 (COG0256): FCL45_RS21820 (WP_136798068.1, 121 aa)
- RplS, Ribosomal protein L19 (COG0335): FCL45_RS19950 (WP_136797974.1, 117 aa)
- RplT, Ribosomal protein L20 (COG0292): FCL45_RS18825 (WP_136799117.1, 118 aa)
- RplU, Ribosomal protein L21 (COG0261): FCL45_RS14350 (WP_136795799.1, 103 aa)
- RplV, Ribosomal protein L22 (COG0091): FCL45_RS21875 (WP_136798078.1, 111 aa)
- RplW, Ribosomal protein L23 (COG0089): FCL45_RS21890 (WP_136798081.1, 95 aa)
- RplX, Ribosomal protein L24 (COG0198): FCL45_RS21845 (WP_136798073.1, 110 aa)
- RplY, Ribosomal protein L25 (general stress protein Ctc) (COG1825): FCL45_RS19175 (WP_136797731.1, 183 aa)
- RpmA, Ribosomal protein L27 (COG0211): FCL45_RS14355 (WP_136795798.1, 85 aa)
- RpmB, Ribosomal protein L28 (COG0227): FCL45_RS15465 (WP_136796632.1, 64 aa)
- RpmC, Ribosomal protein L29 (COG0255): FCL45_RS21860 (WP_136798076.1, 62 aa)
- RpmD, Ribosomal protein L30/L7E (COG1841): FCL45_RS21810 (WP_136798066.1, 60 aa)
- RpmE, Ribosomal protein L31 (COG0254): FCL45_RS19145 (WP_136797740.1, 71 aa)
- RpmF, Ribosomal protein L32 (COG0333): FCL45_RS19840 (WP_136797996.1, 62 aa)
- RpmG, Ribosomal protein L33 (COG0267): FCL45_RS21975 (WP_136798095.1, 49 aa)
- RpmH, Ribosomal protein L34 (COG0230): FCL45_RS23615 (WP_136795133.1, 45 aa)
- RpmI, Ribosomal protein L35 (COG0291): FCL45_RS18820 (WP_136799116.1, 65 aa)
- RpmJ, Ribosomal protein L36 (COG0257): FCL45_RS21785 (WP_136798063.1, 37 aa)

Pathway or system: Ribosome 50S subunit.
